Lipids in Roseovarius nanhaiticus DSM 29590
Subsystem of EMBL GEMs Roseovarius nanhaiticus DSM 29590, a genome-scale metabolic model of Roseovarius nanhaiticus DSM 29590. It holds 6 reactions and 4 genes.
The model file names no subsystems; reactions are grouped by the subsystem or pathway that their identifiers have in BiGG, VMH, KEGG or MetaCyc, so a group may be only a fragment of its pathway.

1. Acetyl CoA C acyltransferase  decanoyl CoA (ACACT5r_1), EC 2.3.1.16
   Acetyl-CoA + Decanoyl CoA <=> 3-Oxododecanoyl-CoA + CoA  (cytosol)

2. Acetyl CoA C acyltransferase  dodecanoyl CoA (ACACT6r_1)
   Acetyl-CoA + Dodecanoyl CoA n C120CoA <=> 3-Oxotetradecanoyl-CoA + CoA  (cytosol)

3. Acyl CoA dehydrogenase  2 methylbutnoyl CoA (ACOAD20), EC 1.3.99.2
   O2 + 2 2-Methylbutanoyl-CoA => 2 H2O + 2 Trans-2-Methylbut-2-enoyl-CoA  (cytosol)
   Genes: WP_076534592.1

4. Acyl CoA dehydrogenase  decanoyl CoA (ACOAD4_1), EC 1.1.1, 1.3.99.3
   NAD+ + Decanoyl CoA <=> Trans-Dec-2-enoyl-CoA + H+ + NADH  (cytosol)
   Genes: WP_076532067.1

5. Acyl CoA dehydrogenase  dodecanoyl CoA (ACOAD5_1)
   NAD+ + Dodecanoyl CoA n C120CoA <=> H+ + NADH + Trans Dodec 2 enoyl CoA  (cytosol)
   Genes: WP_076532067.1

6. B-ketoacyl synthetase (n-C14:0) (KAS2), EC 2.3.1.41
   Acetyl-CoA + 17 H+ + 6 Malonyl-CoA + 12 NADPH => 6 CO2 + 7 CoA + 5 H2O + 12 NADP+ + Tetradecanoate (n-C14:0)  (cytosol)
   Genes: WP_076532973.1 and WP_076532984.1